Phagosome - Trichosporon asahii var. asahii
KEGG pathway tasa04145
Organism: Trichosporon asahii var. asahii (Eukaryotes > Fungi > Basidiomycetes > Tremellomycetes)
Projected from a reference pathway through KEGG orthologs, so not all of it need apply to this organism.
Class: Cellular Processes > Transport and catabolism

Interactions and regulation (reference wiring, genes placed by orthology)
Key: -> activation, -| inhibition, => induced expression, =| repressed expression, --- binding, -+- dissociation, ..> indirect effect, -/- lost interaction, ... state change.
A1Q1_04433 [DYNC1H]/A1Q1_02759 [DYNC1I]/A1Q1_00337 [DYNC1LI] --- the complex of A1Q1_03326 [TUBA] + A1Q1_04313 [TUBB]/A1Q1_05942 [TUBB]/A1Q1_05943 [TUBB]
A1Q1_03326 [TUBA] --- A1Q1_04313 [TUBB]/A1Q1_05942 [TUBB]/A1Q1_05943 [TUBB]

Genes
A1Q1_05861: hypothetical protein [K08492]
A1Q1_07734: hypothetical protein [K08517]
A1Q1_01430: hypothetical protein [K20131]
A1Q1_05093: endosomal protein, Vps27p [K12182]
A1Q1_03876: vacuolar membrane ATPase subunit a [K02145; EC 7.1.2.2]
A1Q1_06232: vacuolar ATP synthase [K02147]
A1Q1_03911: hypothetical protein [K02148]
A1Q1_07299: vacuolar ATP synthase subunit d [K02149]
A1Q1_05013: vacuolar ATP synthase subunit e [K02150]
A1Q1_04637: hypothetical protein [K02151]
A1Q1_05935: hypothetical protein [K02152]
A1Q1_02045: vacuolar (H+)-ATPase subunit [K02154]
A1Q1_02314: vacuolar ATP synthase subunit d [K02146]
A1Q1_01010: hypothetical protein [K02144]
A1Q1_03460: hypothetical protein [K02155]
A1Q1_04897: hydrogen-transporting ATPase [K03661]
A1Q1_06706: protein-vacuolar targeting protein [K20195]
A1Q1_04433: motor [K10413]
A1Q1_02759: dynein intermediate chain [K10415]
A1Q1_00337: hypothetical protein [K10416]
A1Q1_07121: hypothetical protein [K10418]
A1Q1_01861: hypothetical protein [K04648]
A1Q1_04092: hypothetical protein [K10426]
A1Q1_00826: hypothetical protein [K10427]
A1Q1_08064: actin II (centractin-like protein) [K16575]
A1Q1_06812: hypothetical protein [K16576]
A1Q1_03326: alpha-tubulin [K07374]
A1Q1_04313: beta1-tubulin [K07375]
A1Q1_05942: tubulin beta chain [K07375]
A1Q1_05943: tubulin beta chain [K07375]
A1Q1_02584: rab guanyl-nucleotide exchange factor [K20183]
A1Q1_01623: hypothetical protein [K20179]
A1Q1_02568: vacuolar protein sorting 41 [K20184]
A1Q1_04211: hypothetical protein [K20181]
A1Q1_07678: ATP binding protein [K20182]
A1Q1_02047: 1-phosphatidylinositol-3-phosphate 5-kinase [K00921; EC 2.7.1.150]
A1Q1_04161: hypothetical protein [K10089]
A1Q1_01736: hypothetical protein [K01379; EC 3.4.23.5]
A1Q1_05904: endopeptidase [K01379; EC 3.4.23.5]
A1Q1_06819: endopeptidase [K01379; EC 3.4.23.5]
A1Q1_02607: sec61p-like protein, Ssh1p [K10956]
A1Q1_05243: SSS1-ER protein-translocase complex subunit [K07342]
A1Q1_05238: ER-associated protein catabolism-related protein [K08054]
A1Q1_05272: small GTPase [K04392]
A1Q1_05455: rho GTPase [K04392]
A1Q1_03453: hypothetical protein [K08334]
A1Q1_05400: hypothetical protein [K21249]
A1Q1_02625: hypothetical protein [K08333; EC 2.7.11.1]
A1Q1_06827: microtubule binding protein [K08341]
A1Q1_00204: hypothetical protein [K08342; EC 3.4.22.-]
A1Q1_02055: hypothetical protein [K08339]
A1Q1_07793: hypothetical protein [K08336]
A1Q1_01437: hypothetical protein [K08337]
A1Q1_03221: autophagy-related protein [K08343]
A1Q1_05628: vesicle-associated membrane protein [K08515]
